Alternate Carbon Metabolism in Enterococcus devriesei DSM 22802
Subsystem of EMBL GEMs Enterococcus devriesei DSM 22802, a genome-scale metabolic model of Enterococcus devriesei DSM 22802. It holds 76 reactions and 70 genes.
The model file names no subsystems; reactions are grouped by the subsystem or pathway that their identifiers have in BiGG, VMH, KEGG or MetaCyc, so a group may be only a fragment of its pathway.

1. 5-dehydro-D-gluconate reductase, EC 1.1.1.69
   5-Dehydro-D-gluconate + H+ + NADPH <=> D-Gluconate + NADP+  (cytosol)
   Genes: ACWOEV_RS10820 [WP_071861547_1] or ACWOEV_RS13055 [WP_071862611_1]

2. Gluconokinase, EC 2.7.1.12
   ATP + D-Gluconate => 6-Phospho-D-gluconate + ADP + H+  (cytosol)
   Genes: ACWOEV_RS06710 [WP_084133218_1]

3. Arbutin 6-phosphate glucohydrolase, EC 3.2.1.86
   Arbutin 6-phosphate + H2O => D-Glucose 6-phosphate + Hydroquinone  (cytosol)
   Genes: ACWOEV_RS05655 [WP_071862478_1] or ACWOEV_RS02560 [WP_071863164_1]

4. Phosphoglucomutase, EC 5.4.2.5
   D-Glucose 1-phosphate <=> D-Glucose 6-phosphate  (cytosol)
   Genes: glmM [WP_071862786_1] or ACWOEV_RS02715 [WP_071863135_1]

5. N-acetylmuramate 6-phosphate hydrolase, EC 4.2.1.126
   N-acetylmuramate 6-phosphate + H2O => N-Acetyl-D-glucosamine 6-phosphate + D-Lactate  (cytosol)
   Genes: murQ [WP_071863224_1]

6. N-acetylglucosamine-6-phosphate deacetylase, EC 3.5.1.25
   N-Acetyl-D-glucosamine 6-phosphate + H2O => Acetate + D-Glucosamine 6-phosphate  (cytosol)
   Genes: nagA [WP_071861229_1]

7. Glucosamine-6-phosphate deaminase, EC 3.5.99.6
   D-Glucosamine 6-phosphate + H2O => D-Fructose 6-phosphate + Ammonium  (cytosol)
   Genes: nagB [WP_071860736_1]

8. D-fructose 6-phosphate phosphatase
   D-Fructose 6-phosphate + H2O => D-Fructose + Phosphate  (cytosol)
   Genes: ACWOEV_RS04300 [WP_071862047_1]

9. Hexokinase (D-fructose:ATP), EC 2.7.1.4
   ATP + D-Fructose => ADP + D-Fructose 6-phosphate + H+  (cytosol)
   Genes: ACWOEV_RS10445 [WP_071861612_1]

10. Mannitol-1-phosphate 5-dehydrogenase, EC 1.1.1.17
   D-Mannitol 1-phosphate + NAD+ <=> D-Fructose 6-phosphate + H+ + NADH  (cytosol)
   Genes: ACWOEV_RS01585 [WP_071860735_1]

11. Mannose-6-phosphate isomerase, EC 5.3.1.8
   D-Mannose 6-phosphate <=> D-Fructose 6-phosphate  (cytosol)
   Genes: manA [WP_071860788_1]

12. N-acetylmannosamine 6-phosphate epimerase, EC 5.1.3.9
   N-Acetyl-D-mannosamine 6-phosphate <=> N-Acetyl-D-glucosamine 6-phosphate  (cytosol)
   Genes: ACWOEV_RS02305 [WP_071860603_1]

13. Adenosine hydrolase, EC 3.2.2.8
   Adenosine + H2O => Adenine + D-Ribose  (cytosol)
   Genes: ACWOEV_RS10375 [WP_071861625_1]

14. Ribokinase, EC 2.7.1.15
   ATP + D-Ribose => ADP + H+ + Alpha-D-Ribose 5-phosphate  (cytosol)
   Genes: rbsK [WP_071863031_1]

15. Phosphopentomutase, EC 5.4.2, 5.4.2.2, 5.4.2.7
   Alpha-D-Ribose 1-phosphate <=> Alpha-D-Ribose 5-phosphate  (cytosol)
   Genes: deoB [WP_071862700_1]

16. Ribose 5-phosphate phosphatase
   H2O + Alpha-D-Ribose 5-phosphate => Phosphate + D-Ribose  (cytosol)
   Genes: ACWOEV_RS04300 [WP_071862047_1]

17. Alcohol dehydrogenase (butanol), EC 1.1.1, 1.1.1.-
   NAD+ + Butanol <=> Butanal + H+ + NADH  (cytosol)
   Genes: ACWOEV_RS03240 [WP_071861857_1]

18. Aldehyde dehydrogenase (butanal, NAD)
   Butanal + H2O + NAD+ => Butyrate (n-C4:0) + 2 H+ + NADH  (cytosol)
   Genes: ACWOEV_RS09200 [WP_071863049_1]

19. Butyraldehyde:ferredoxin oxidoreductase
   Butanal + H2O + Ferredoxin (oxidized form 4:2) <=> Butyrate (n-C4:0) + 3 H+ + Ferredoxin (reduced form 4:2)  (cytosol)

20. N-acetyl-D-mannosamine kinase, EC 2.7.1.60
   N-Acetyl-D-mannosamine + ATP => N-Acetyl-D-mannosamine 6-phosphate + ADP + H+  (cytosol)
   Genes: hprK [WP_071862267_1]

21. L-fucose isomerase, EC 5.3.1.3
   D Arabinose <=> D-Ribulose  (cytosol)
   Genes: mutS [WP_071862975_1]

22. 6-phospho-beta-glucosidase
   H2O + 6pgg c => D-Glucose 6-phosphate + D-Glucose  (cytosol)
   Genes: ACWOEV_RS05655 [WP_071862478_1] or ACWOEV_RS02560 [WP_071863164_1]

23. Cytidine hydrolase, EC 3.2.2.8
   Cytidine + H2O => Cytosine + D-Ribose  (cytosol)
   Genes: ACWOEV_RS07440 [WP_071861272_1] or ACWOEV_RS10375 [WP_071861625_1]

24. Deoxyribokinase, EC 2.7.1.15
   ATP + Deoxyribose => 2-Deoxy-D-ribose 5-phosphate + ADP + H+  (cytosol)
   Genes: rbsK [WP_071863031_1]

25. Deoxyribose-phosphate aldolase, EC 4.1.2.4
   2-Deoxy-D-ribose 5-phosphate => Acetaldehyde + Glyceraldehyde 3-phosphate  (cytosol)
   Genes: deoC [WP_071861511_1] or deoC [WP_071862694_1]

26. Aldehyde dehydrogenase (acetaldehyde, NAD), EC 1.2.1.5
   Acetaldehyde + H2O + NAD+ => Acetate + 2 H+ + NADH  (cytosol)
   Genes: ACWOEV_RS09200 [WP_071863049_1]

27. Tagatose-bisphosphate aldolase, EC 4.1.2.40
   D-Tagatose 1,6-biphosphate <=> Dihydroxyacetone phosphate + Glyceraldehyde 3-phosphate  (cytosol)
   Genes: lacD [WP_002290551_1]

28. Alkaline phosphatase, EC 3.1.3.2
   Dihydroxyacetone phosphate + H2O => Dihydroxyacetone + Phosphate  (cytosol)
   Genes: ACWOEV_RS05650 [WP_071862477_1]

29. Rhamnulose-1-phosphate aldolase, EC 4.1.2.19
   L-Rhamnulose 1-phosphate <=> Dihydroxyacetone phosphate + L-Lactaldehyde  (cytosol)
   Genes: rhaD [WP_071862607_1]

30. Lactaldehyde dehydrogenase, EC 1.2.1.22
   H2O + L-Lactaldehyde + NAD+ => 2 H+ + L-Lactate + NADH  (cytosol)
   Genes: ACWOEV_RS03240 [WP_071861857_1] or ACWOEV_RS09200 [WP_071863049_1]

31. Lacaldehyde reductase (S-propane-1,2-diol forming), EC 1.1.1.77
   H+ + L-Lactaldehyde + NADH <=> (S)-Propane-1,2-diol + NAD+  (cytosol)
   Genes: fucO [WP_071862609_1]

32. Phosphopentomutase 2 (deoxyribose), EC 5.4.2.7
   2-Deoxy-D-ribose 1-phosphate <=> 2-Deoxy-D-ribose 5-phosphate  (cytosol)
   Genes: deoB [WP_071862700_1]

33. Beta-fructofuranosidase, EC 3.2.1.26
   H2O + Sucrose 6-phosphate => D-Fructose + D-Glucose 6-phosphate  (cytosol)
   Genes: ACWOEV_RS10440 [WP_071861613_1] or ACWOEV_RS03535 [WP_071861907_1]

34. Fructose-1-phosphate kinase, EC 2.7.1.56
   ATP + D-Fructose 1-phosphate => ADP + D-Fructose 1,6-bisphosphate + H+  (cytosol)
   Genes: pfkB [WP_071862773_1]

35. A-galactosidase (melibiose), EC 3.2.1.22
   H2O + Melibiose => D-Galactose + D-Glucose  (cytosol)
   Genes: ACWOEV_RS07180 [WP_071861225_1] or ACWOEV_RS03520 [WP_071861904_1]

36. Galactokinase, EC 2.7.1.6
   ATP + D-Galactose <=> ADP + Alpha-D-Galactose 1-phosphate + H+  (cytosol)
   Genes: ACWOEV_RS05890 [WP_071862521_1]

37. UDPglucose--hexose-1-phosphate uridylyltransferase, EC 2.7.7.12
   Alpha-D-Galactose 1-phosphate + UDPglucose <=> D-Glucose 1-phosphate + UDPgalactose  (cytosol)

38. UDPglucose 4-epimerase, EC 5.1.3.2
   UDPglucose <=> UDPgalactose  (cytosol)
   Genes: ACWOEV_RS00585 [WP_071860920_1] or galE [WP_071860996_1]

39. Glycolate oxidase
   Glycolate + Ubiquinone-8 => Glyoxylate + Ubiquinol-8  (cytosol)

40. Glucuronate isomerase (D-glucuronate), EC 5.3.1.12
   D-Glucuronate <=> D-Fructuronate  (cytosol)
   Genes: uxaC [WP_071862351_1]

41. Mannonate oxidoreductase, EC 1.1.1.57
   D-Mannonate + NAD+ <=> D-Fructuronate + H+ + NADH  (cytosol)
   Genes: ACWOEV_RS11395 [WP_071862353_1]

42. Glucuronate isomerase (D-galacturonate), EC 5.3.1.12
   D-Galacturonate <=> D-Tagaturonate  (cytosol)
   Genes: uxaC [WP_071862351_1]

43. Hydroxypyruvate reductase (NADH), EC 1.1.1.81
   H+ + Hydroxypyruvate + NADH => (R)-Glycerate + NAD+  (cytosol)
   Genes: ACWOEV_RS13880 [WP_071862985_1] or ACWOEV_RS12495 [WP_071863172_1] or ACWOEV_RS15240 [WP_071863316_1]

44. Ketoinositol reductase
   Myo-Inositol + NADP+ <=> H+ + NADPH + 2-Inosose  (cytosol)
   Genes: ACWOEV_RS07220 [WP_071861232_1]

45. B-galactosidase, EC 3.2.1.23
   H2O + Lactose => D-Galactose + D-Glucose  (cytosol)
   Genes: ACWOEV_RS03575 [WP_071861913_1] or ACWOEV_RS03590 [WP_071861916_1] or ebgA [WP_071862422_1]

46. B-galactosidase, EC 3.2.1.23
   H2O + Lactose => D-Galactose + D-Glucose  (periplasm)
   Genes: ACWOEV_RS03590 [WP_071861916_1]

47. Lyxose isomerase, EC 5.3.1.-
   L-Lyxose => L-Xylulose  (cytosol)
   Genes: rhaA [WP_071862606_1]

48. L-xylulokinase, EC 2.7.1.53
   ATP + L-Xylulose => ADP + H+ + L-Xylulose 5-phosphate  (cytosol)

49. L-xylulose 5-phosphate 3-epimerase, EC 5.1.3.22
   L-Xylulose 5-phosphate => L-Ribulose 5-phosphate  (cytosol)
   Genes: ACWOEV_RS09260 [WP_071863037_1]

50. L-ribulose-phosphate 4-epimerase, EC 5.1.3.4
   L-Ribulose 5-phosphate <=> D-Xylulose 5-phosphate  (cytosol)
   Genes: ACWOEV_RS05555 [WP_071862461_1] or ACWOEV_RS09260 [WP_071863037_1]

51. Methylisocitrate lyase, EC 4.1.3.30
   Methylisocitrate <=> Pyruvate + Succinate  (cytosol)

52. Maltodextrin glucosidase (maltoheptaose), EC 3.2.1.20
   H2O + Maltoheptaose => D-Glucose + Maltohexaose  (cytosol)
   Genes: ACWOEV_RS07180 [WP_071861225_1] or ACWOEV_RS10235 [WP_071861651_1]

53. Maltodextrin glucosidase (maltohexaose), EC 3.2.1.20
   H2O + Maltohexaose => D-Glucose + Maltopentaose  (cytosol)
   Genes: ACWOEV_RS07180 [WP_071861225_1] or ACWOEV_RS10235 [WP_071861651_1]

54. Maltodextrin glucosidase (maltopentaose), EC 3.2.1.74
   H2O + Maltopentaose => D-Glucose + Maltotetraose  (cytosol)
   Genes: ACWOEV_RS07180 [WP_071861225_1] or ACWOEV_RS10235 [WP_071861651_1]

55. Maltodextrin glucosidase (maltotetraose)
   H2O + Maltotetraose => D-Glucose + Maltotriose  (cytosol)
   Genes: ACWOEV_RS07180 [WP_071861225_1] or ACWOEV_RS10240 [WP_071861650_1] or ACWOEV_RS10235 [WP_071861651_1]

56. Maltodextrin glucosidase (maltotriose), EC 3.2.1.20
   H2O + Maltotriose => D-Glucose + Maltose  (cytosol)
   Genes: ACWOEV_RS07180 [WP_071861225_1] or ACWOEV_RS10240 [WP_071861650_1] or ACWOEV_RS10235 [WP_071861651_1]

57. Methylmalonyl-CoA mutase
   Succinyl-CoA => (S)-Methylmalonyl-CoA  (cytosol)

58. D-mannonate hydrolyase, EC 4.2.1.8
   D-Mannonate => 2-Dehydro-3-deoxy-D-gluconate + H2O  (cytosol)
   Genes: uxuA [WP_071862352_1]

59. 2-dehydro-3-deoxygluconokinase, EC 2.7.1.45
   2-Dehydro-3-deoxy-D-gluconate + ATP => 2-Dehydro-3-deoxy-D-gluconate 6-phosphate + ADP + H+  (cytosol)
   Genes: ACWOEV_RS06675 [WP_071861129_1] or ACWOEV_RS11420 [WP_071862348_1]

60. 2-Oxobutanoate formate lyase, EC 2.3.1.54
   2-Oxobutanoate + CoA => Formate + Propanoyl-CoA  (cytosol)
   Genes: pflB [WP_071861214_1] or (pflB [WP_071861214_1] and pflA [WP_071861215_1]) or (ACWOEV_RS05510 [WP_071862452_1] and WP_071862454.1)

61. 2-methylcitrate synthase, EC 2.3.3.5
   H2O + Oxaloacetate + Propanoyl-CoA => 2-Methylcitrate + CoA + H+  (cytosol)
   Genes: ACWOEV_RS14855 [WP_071862854_1]

62. Phosphate acetyltransferase, EC 2.3.1.8
   Phosphate + Propanoyl-CoA => CoA + Propanoyl phosphate  (cytosol)
   Genes: pta [WP_071863299_1]

63. Propionate kinase, EC 2.7.2.15
   ADP + Propanoyl phosphate <=> ATP + Propionate (n-C3:0)  (cytosol)
   Genes: ACWOEV_RS12455 [WP_071862162_1]

64. Acetate-CoA ligase (ADP-forming), EC 6.2.1.13
   ATP + CoA + Propionate (n-C3:0) => ADP + Phosphate + Propanoyl-CoA  (cytosol)

65. Phosphofructokinase, EC 2.7.1.56
   ATP + D-Tagatose 6-phosphate => ADP + H+ + D-Tagatose 1,6-biphosphate  (cytosol)
   Genes: lacC [WP_067627794_1] or pfkA [WP_071862821_1]

66. Phosphomannomutase, EC 5.4.2.8
   D-Mannose 1-phosphate <=> D-Mannose 6-phosphate  (cytosol)
   Genes: ACWOEV_RS11990 [WP_071862247_1]

67. Mannose 6-phosphate phosphatase
   H2O + D-Mannose 6-phosphate => D-Mannose + Phosphate  (cytosol)
   Genes: ACWOEV_RS04300 [WP_071862047_1]

68. Hexokinase (D-mannose:ATP), EC 2.7.1.7
   ATP + D-Mannose => ADP + H+ + D-Mannose 6-phosphate  (cytosol)

69. L-rhamnose isomerase, EC 5.3.1.14
   L-Rhamnose <=> L-Rhamnulose  (cytosol)
   Genes: rhaA [WP_071862606_1]

70. Rhamnulokinase, EC 2.7.1.5
   ATP + L-Rhamnulose => ADP + H+ + L-Rhamnulose 1-phosphate  (cytosol)
   Genes: rhaB [WP_071862605_1]

71. Sucrose hydrolyzing enzyme, EC 3.2.1.48
   H2O + Sucrose => D-Fructose + D-Glucose  (cytosol)
   Genes: ACWOEV_RS10440 [WP_071861613_1] or ACWOEV_RS10235 [WP_071861651_1] or ACWOEV_RS03535 [WP_071861907_1]

72. Trehalose-6-phosphate hydrolase, EC 3.2.1.93
   H2O + Alpha,alpha'-Trehalose 6-phosphate => D-Glucose 6-phosphate + D-Glucose  (cytosol)
   Genes: ACWOEV_RS03525 [WP_071861905_1] or treC [WP_071862257_1]

73. Uridine hydrolase, EC 3.2.2.3
   H2O + Uridine => D-Ribose + Uracil  (cytosol)
   Genes: ACWOEV_RS07440 [WP_071861272_1] or ACWOEV_RS10375 [WP_071861625_1]

74. Glycerol-3-phosphatase, EC 3.1.3.21
   Glycerol 3-phosphate + H2O => Glycerol + Phosphate  (cytosol)
   Genes: ACWOEV_RS04300 [WP_071862047_1]

75. Glycerol dehydrogenase, EC 1.1.1.6
   Glycerol + NAD+ => Dihydroxyacetone + H+ + NADH  (cytosol)
   Genes: ACWOEV_RS10605 [WP_071861585_1] or ACWOEV_RS03435 [WP_071861890_1] or ACWOEV_RS15245 [WP_071863317_1]

76. Glycerol kinase, EC 2.7.1.30
   ATP + Glycerol => ADP + Glycerol 3-phosphate + H+  (cytosol)
   Genes: glpK [WP_071862493_1]

Genes: ACWOEV_RS10820, ACWOEV_RS13055, ACWOEV_RS05655, ACWOEV_RS02560, murQ, ACWOEV_RS10375, nagA, ACWOEV_RS03240, ACWOEV_RS09200, ACWOEV_RS05650, ACWOEV_RS02305, hprK, mutS, ACWOEV_RS07440, ACWOEV_RS06675, ACWOEV_RS11420, rbsK, deoC, ACWOEV_RS04300, ACWOEV_RS10440, ACWOEV_RS03535, pfkB, nagB, ACWOEV_RS05890, ACWOEV_RS07180, ACWOEV_RS03520, ACWOEV_RS10605, ACWOEV_RS03435, ACWOEV_RS15245, glpK, ACWOEV_RS06710, uxaC, ACWOEV_RS10445, ACWOEV_RS13880, ACWOEV_RS12495, ACWOEV_RS15240, ACWOEV_RS07220, ACWOEV_RS03575, ACWOEV_RS03590, ebgA, fucO, rhaA, ACWOEV_RS01585, manA, ACWOEV_RS11395, ACWOEV_RS14855, ACWOEV_RS10240, ACWOEV_RS10235, uxuA, pflB, pflA, ACWOEV_RS05510, WP_071862454.1, lacC, pfkA, glmM, ACWOEV_RS02715, ACWOEV_RS11990, ACWOEV_RS12455, deoB, pta, ACWOEV_RS05555, ACWOEV_RS09260, rhaB, rhaD, lacD, ACWOEV_RS03525, treC, ACWOEV_RS00585, galE